MapMan bin: RNA biosynthesis > RNA polymerase II-dependent transcription > RNA polymerase-II phosphorylation/dephosphorylation > CTDK-I protein kinase complex > T-class cyclin regulatory component
Species: Avicennia marina
Database: MapMan bin assignment (PLAZA 5.0)
Identifier: 15.3.2.1.2
Parent bin: RNA biosynthesis > RNA polymerase II-dependent transcription > RNA polymerase-II phosphorylation/dephosphorylation > CTDK-I protein kinase complex

Genes assigned to this bin (3):
- MSTRG.2393
- MSTRG.596
- MSTRG.7900
